Myo-inositol biosynthesis in Leishmania martiniquensis

Class: Polyol metabolism. Proteins placed by automatic annotation (unreviewed entries).

Sub-pathway: myo-inositol from D-glucose 6-phosphate
Step 1 of 2: inositol-3-phosphate synthase (EC 5.5.1.4). Genes: LSCM1_04934 (A0A836HSG2)
  D-glucose 6-phosphate = 1D-myo-inositol 3-phosphate [RHEA:10716]
